One subsystem of EMBL GEMs Serratia symbiotica type strain CWBI 2 3, a genome-scale metabolic model of Serratia symbiotica type strain CWBI 2 3: 6 reactions and 7 genes.
The model file names no subsystems; reactions are grouped by the subsystem or pathway that their identifiers have in BiGG, VMH, KEGG or MetaCyc, so a group may be only a fragment of its pathway.

reaction | equation | compartment | EC | gene rule | PMID
Alanine racemase | L-Alanine <=> D-Alanine | cytosol | 5.1.1.1 | alr | -
L-alanine transaminase | 2-Oxoglutarate + L-Alanine <=> L-Glutamate + Pyruvate | cytosol | 2.6.1.2 | SYMBAF_RS07720 or SYMBAF_RS04400 | -
Aspartate transaminase | 2-Oxoglutarate + L-Aspartate <=> L-Glutamate + Oxaloacetate | cytosol | 2.6.1.1 | SYMBAF_RS08185 or SYMBAF_RS12310 | -
L-asparaginase | L-Asparagine + H2O => L-Aspartate + Ammonium | periplasm | 3.5.1.38 | ansA | -
L-asparaginase | L-Asparagine + H2O => L-Aspartate + Ammonium | cytosol | 3.5.1.38 | ansA | -
Asparagine synthase (glutamine-hydrolysing) | L-Aspartate + ATP + L-Glutamine + H2O => AMP + L-Asparagine + L-Glutamate + H+ + Diphosphate | cytosol | 6.3.5.4 | asnB | -

Genes: alr, SYMBAF_RS07720, SYMBAF_RS04400, ansA, asnB, SYMBAF_RS08185, SYMBAF_RS12310

Subsystem: Alanine and Aspartate Metabolism